Gluconeogenesis in Natrarchaeobaculum aegyptiacum JWNM-HA 15

Genome GCF_002156705.1 (Euryarchaeota); 4 of 6 orthologous groups present.

- PpsA, Phosphoenolpyruvate synthase/pyruvate phosphate dikinase (COG0574; EC 2.7.9.1;EC 2.7.9.2): B1756_RS02585 (WP_086887137.1, 359 aa), B1756_RS02590 (WP_086887138.1, 638 aa), B1756_RS06550 (WP_086887816.1, 774 aa)
- PckA, Phosphoenolpyruvate carboxykinase, ATP-dependent (COG1866; EC 4.1.1.49): B1756_RS16545 (WP_086889552.1, 502 aa)
- Fbp, Fructose-1,6-bisphosphatase (COG0158; EC 3.1.3.11): B1756_RS14950 (WP_086889268.1, 290 aa)
- SuhB, Archaeal fructose-1,6-bisphosphatase (COG0483; EC 3.1.3.11): B1756_RS11790 (WP_086888715.1, 572 aa), B1756_RS16495 (WP_086889542.1, 267 aa)
Not found in this genome: PckG (COG1274), FbpC (COG3855)
